Pyrimidine synthesis in Slackia exigua ATCC 700122
Subsystem of AGORA2 Slackia exigua ATCC 700122, a genome-scale metabolic model of Slackia exigua ATCC 700122, version 2.01. It holds 9 reactions and 13 genes.

reaction | equation | compartment | EC | gene rule | PMID
CBPS: Carbamoyl-Phosphate Synthase (Glutamine-Hydrolysing) | 2 ATP + L-glutamine + Water + Bicarbonate => 2 ADP + Carbamoyl phosphate + L-glutamate + 2 proton + hydrogenphosphate | cytosol | 6.3.5.5 | 649764.3.163_1.peg or 649764.3.164_4.peg | -
ASPCT: aspartate carbamoyltransferase | L-aspartate + Carbamoyl phosphate => N-Carbamoyl-L-aspartate + proton + hydrogenphosphate | cytosol | 2.1.3.2 | 649764.3.253_5.peg | -
DHORTS: Dihydroorotase | (S)-dihydroorotate + Water <=> N-Carbamoyl-L-aspartate + proton | cytosol | 3.5.2.3 | 649764.3.252_6.peg | -
CTPS2: CTP Synthase (Glutamine) | ATP + L-glutamine + Water + UTP => ADP + CTP + L-glutamate + 2 proton + hydrogenphosphate | cytosol | 6.3.4.2 | 649764.3.465_19.peg | -
DHORDfum: Fumarate dependent DHORD | (S)-dihydroorotate + Fumarate => Orotate + Succinate | cytosol | 1.3.98.1 | 649764.3.250_9.peg or 649764.3.251_8.peg | -
OROTPT: Orotidine-5-phosphate pyrophosphate phosphoribosyltransferase | Orotate + 5-Phospho-alpha-D-ribose 1-diphosphate => Orotidine 5-phosphate + Diphosphate | cytosol | 2.4.2.10 | 649764.3.45_13.peg | -
OMPDC: Orotidine-5-Phosphate Decarboxylase | proton + Orotidine 5-phosphate => Carbon dioxide + UMP | cytosol | 4.1.1.23 | 649764.3.249_14.peg | -
TMDK2: thymidine kinase GTPThymidine | GTP + Thymidine => dTMP + GDP + proton | cytosol | 2.7.1.21 | - | -
YUMPS: yUMP synthetase | alpha-D-Ribose 5-phosphate + uracil <=> Water + Pseudouridine 5-phosphate | cytosol | 4.2.1.70 | (g.2778.peg.1046 and g.2778.peg.1145) or unknown genes and g.2778.peg.289 and g.2778.peg.530) | -

Genes: 649764.3.253_5.peg, 649764.3.163_1.peg, 649764.3.164_4.peg, 649764.3.465_19.peg, 649764.3.250_9.peg, 649764.3.251_8.peg, 649764.3.252_6.peg, 649764.3.249_14.peg, 649764.3.45_13.peg, g.2778.peg.1046, g.2778.peg.1145, g.2778.peg.289, g.2778.peg.530